# Phytohormone action > strigolactone > biosynthesis > carotenoid cleavage dioxygenase (CCD7)

Organism: Lotus japonicus
Source: MapMan bin assignment (PLAZA 5.0)

Genes assigned to this bin (1):
- Lj1g0018675

Identifier: 11.9.1.2
Parent bin: Phytohormone action > strigolactone > biosynthesis
